Lanosterol biosynthesis in Oryzias javanicus

Class: Terpene metabolism. Proteins placed by automatic annotation (unreviewed entries).

Sub-pathway: lanosterol from farnesyl diphosphate
Step 1 of 3: squalene synthase (EC 2.5.1.21). Genes: OJAV_G00232410 (A0A3S2P3A3)
  2 (2E,6E)-farnesyl diphosphate + NADPH + H(+) = squalene + 2 diphosphate + NADP(+) [RHEA:32295]
  2 (2E,6E)-farnesyl diphosphate + NADH + H(+) = squalene + 2 diphosphate + NAD(+) [RHEA:32299]
  presqualene diphosphate + NADH + H(+) = squalene + diphosphate + NAD(+) [RHEA:22228]
  presqualene diphosphate + NADPH + H(+) = squalene + diphosphate + NADP(+) [RHEA:22232]
  2 (2E,6E)-farnesyl diphosphate = presqualene diphosphate + diphosphate [RHEA:22672]
Step 2 of 3: squalene monooxygenase (EC 1.14.14.17). Genes: OJAV_G00154890 (A0A437CHZ1)
  squalene + reduced [NADPH--hemoprotein reductase] + O2 = (S)-2,3-epoxysqualene + oxidized [NADPH--hemoprotein reductase] + H2O + H(+) [RHEA:25282]
